Organism: Hordeum vulgare
Source: MapMan bin assignment (PLAZA 5.0)

Genes assigned to this bin (2):
- Horvu_MOREX_1H01G529300
- Horvu_MOREX_2H01G615500

MapMan bin: Protein homeostasis > ubiquitin-proteasome system > 26S proteasome > 19S regulatory particle > non-ATPase components > regulatory component RPN2
Identifier: 19.2.5.2.2.2
Parent bin: Protein homeostasis > ubiquitin-proteasome system > 26S proteasome > 19S regulatory particle > non-ATPase components
